Menaquinone biosynthesis in Amycolatopsis keratiniphila

Class: Quinol/quinone metabolism. Proteins placed by automatic annotation (unreviewed entries).

Sub-pathway: menaquinol from 1,4-dihydroxy-2-naphthoate
Step 1 of 2: 1,4-dihydroxy-2-naphthoate polyprenyltransferase (EC 2.5.1.74). Genes: menA (AORI_0505, R4SHE4)
  an all-trans-polyprenyl diphosphate + 1,4-dihydroxy-2-naphthoate + H(+) = a 2-demethylmenaquinol + CO2 + diphosphate [RHEA:26478]
Step 2 of 2: demethylmenaquinone methyltransferase (EC 2.1.1.163). Genes: ubiE (AORI_0516, R4SJW1)
  a 2-demethylmenaquinol + S-adenosyl-L-methionine = a menaquinol + S-adenosyl-L-homocysteine + H(+) [RHEA:42640]

Not placed at a step:
Member: o-succinylbenzoate synthase (EC 4.2.1.113). Genes: menC (AORI_7327, R4T2W5)
  (1R,6R)-6-hydroxy-2-succinyl-cyclohexa-2,4-diene-1-carboxylate = 2-succinylbenzoate + H2O [RHEA:10196]
Member: 2-succinyl-5-enolpyruvyl-6-hydroxy-3-cyclohexene-1-carboxylic-acid synthase (EC 2.2.1.9). Genes: menD (AORI_0509, R4SX51)
  isochorismate + 2-oxoglutarate + H(+) = 5-enolpyruvoyl-6-hydroxy-2-succinyl-cyclohex-3-ene-1-carboxylate + CO2 [RHEA:25593]
Member: 1,4-dihydroxy-2-naphthoyl-CoA synthase (EC 4.1.3.36). Genes: menB (AORI_0508, R4SWH0)
  2-succinylbenzoyl-CoA + H(+) = 1,4-dihydroxy-2-naphthoyl-CoA + H2O [RHEA:26562]
Other members. Genes: menC (AORI_4236, R4T319), AORI_5298 (R4T664)
